A KEGG organism pathway
Organism: Photobacterium damselae subsp. damselae (Prokaryotes > Bacteria > other Gammaproteobacteria > Photobacterium)
Genes are placed on KEGG's reference pathway by orthology. The organism may not use every step.

Reactions:
O-1-Alk-1-enyl-2-acyl-sn-glycero-3-phosphoethanolamine => 1-(1-Alkenyl)-sn-glycero-3-phosphoethanolamine. O-1-Alk-1-enyl-2-acyl-sn-glycero-3-phosphoethanolamine + H2O <=> 1-(1-Alkenyl)-sn-glycero-3-phosphoethanolamine + Carboxylate (R07379, EC 3.1.1.4). Catalysed by phospholipase A1/A2: CAY62_08520, CAY62_10085.
1-Radyl-2-acyl-sn-glycero-3-phosphocholine => 1-Organyl-2-lyso-sn-glycero-3-phosphocholine. 1-Radyl-2-acyl-sn-glycero-3-phosphocholine + H2O <=> 1-Organyl-2-lyso-sn-glycero-3-phosphocholine + Carboxylate (R07387, EC 3.1.1.4). Catalysed by phospholipase A1/A2: CAY62_08520, CAY62_10085.

This pathway is Ether lipid metabolism - Photobacterium damselae subsp. damselae.
KEGG pathway pds00565
Class: Metabolism > Lipid metabolism
